L-isoleucine biosynthesis in Letharia lupina

Class: Amino-acid biosynthesis. Proteins placed by automatic annotation (unreviewed entries).

Sub-pathway: 2-oxobutanoate from L-threonine
Step 1 of 1: threonine ammonia-lyase (EC 4.3.1.19). Genes: HO133_008317 (A0A8H6CPJ3)
  L-threonine = 2-oxobutanoate + NH4(+) [RHEA:22108]

Sub-pathway: L-isoleucine from 2-oxobutanoate
Step 1 of 4: acetolactate synthase (EC 2.2.1.6). Genes: HO133_009505 (A0A8H6CLD3)
  2 pyruvate + H(+) = (2S)-2-acetolactate + CO2 [RHEA:25249]
Step 2 of 4: ketol-acid reductoisomerase (NADP(+)) (EC 1.1.1.86); ketol-acid reductoisomerase [NAD(P)(+)] (EC 1.1.1.383). Genes: HO133_005787 (A0A8H6C7Y7)
  (2R)-2,3-dihydroxy-3-methylbutanoate + NADP(+) = (2S)-2-acetolactate + NADPH + H(+) [RHEA:22068]
  (2R,3R)-2,3-dihydroxy-3-methylpentanoate + NADP(+) = (S)-2-ethyl-2-hydroxy-3-oxobutanoate + NADPH + H(+) [RHEA:13493]
Step 3 of 4: dihydroxy-acid dehydratase (EC 4.2.1.9). Genes: HO133_010311 (A0A8H6CKP8), HO133_009032 (A0A8H6CMX8)
  (2R,3R)-2,3-dihydroxy-3-methylpentanoate = (S)-3-methyl-2-oxopentanoate + H2O [RHEA:27694]
  (2R)-2,3-dihydroxy-3-methylbutanoate = 3-methyl-2-oxobutanoate + H2O [RHEA:24809]

Not placed at a step:
Other members. Genes: HO133_010571 (A0A8H6CI99)
